Base excision repair - Chelatococcus sp. CO-6
KEGG pathway chel03410
Organism: Chelatococcus sp. CO-6 (Prokaryotes > Bacteria > Alphaproteobacteria > Chelatococcus)
Genes are placed on KEGG's reference pathway by orthology. The organism may not use every step.
Class: Genetic Information Processing > Replication and repair

Genes:
- AL346_06605: endonuclease III [K10773; EC 3.2.2.-, 4.2.99.18]
- AL346_12990: adenine glycosylase [K03575; EC 3.2.2.31]
- AL346_06745: 5-hydroxymethyluracil DNA glycosylase [K10563; EC 3.2.2.23, 4.2.99.18]
- AL346_12175: Fe-S cluster assembly protein HesB [K01247; EC 3.2.2.21]
- AL346_08215: 3-methyladenine DNA glycosylase [K01246; EC 3.2.2.20]
- AL346_13455: DNA-3-methyladenine glycosylase [K01246; EC 3.2.2.20]
- AL346_13195: DNA polymerase [K21929; EC 3.2.2.27]
- AL346_14920: uracil-DNA glycosylase [K21929; EC 3.2.2.27]
- AL346_20590: DNA polymerase [K21929; EC 3.2.2.27]
- AL346_08455: exodeoxyribonuclease III [K01142; EC 3.1.11.2]
- AL346_17295: exodeoxyribonuclease III [K01142; EC 3.1.11.2]
- AL346_07215: DNA polymerase I [K02335; EC 2.7.7.7]
- AL346_00305: single-stranded DNA exonuclease [K07462; EC 3.1.-.-]
- AL346_01780: aromatic ring-opening dioxygenase LigA [K01972; EC 6.5.1.2]
